Pathway: Pentose phosphate pathway - Paenibacillus polysaccharolyticus WG01
KEGG pathway ppos00030
Organism: Paenibacillus polysaccharolyticus WG01
The steps and any description are KEGG's general ones. This genome's genes are matched to them by orthology.
Only part of this genome's gene assignments is listed here.
Class: Metabolism > Carbohydrate metabolism

Pentose phosphate pathway, oxidative phase, glucose-6P => ribulose-5P (module M00006, partly present):
1) beta-D-Glucose 6-phosphate => D-Glucono-1,5-lactone 6-phosphate. Reaction R02736 or R10907.
2) D-Glucono-1,5-lactone 6-phosphate => 6-Phospho-D-gluconate. Reaction R02035.
3) 6-Phospho-D-gluconate => D-Ribulose 5-phosphate. 6-Phospho-D-gluconate + NADP+ <=> D-Ribulose 5-phosphate + CO2 + NADPH + H+ (R01528, EC 1.1.1.44). Catalysed by 6-phosphogluconate dehydrogenase: gndA_1 (ACBP56_33420), gndA_2 (ACBP56_38230), gnd (ACBP56_46490). Alternatively: 6-Phospho-D-gluconate + NAD+ <=> D-Ribulose 5-phosphate + CO2 + NADH + H+ (R10221, EC 1.1.1.343). Catalysed by 6-phosphogluconate dehydrogenase: gndA_1, gndA_2, gnd.

Further reactions:
- D-Ribulose 5-phosphate + Formaldehyde <=> D-arabino-Hex-3-ulose 6-phosphate (R05338, EC 4.1.2.43). Catalysed by 3-hexulose-6-phosphate synthase: hxlA (ACBP56_24260).
